One subsystem of KBase model GCF_000317475.1, a genome-scale metabolic model of Phormidium nigroviride PCC 7112: 5 reactions and 9 genes.
The model file names no subsystems; reactions are grouped by the subsystem or pathway that their identifiers have in BiGG, VMH, KEGG or MetaCyc, so a group may be only a fragment of its pathway.

reaction | equation | compartment | EC | gene rule | PMID
dTTP:alpha-D-glucose-1-phosphate thymidylyltransferase | Glucose-1-phosphate + TTP ⇌ PPi + dTDPglucose | cytosol | 2.7.7.24 | OSC7112_RS01185 | -
dTDPglucose 4,6-hydro-lyase | dTDPglucose → H2O + dTDP-4-oxo-6-deoxy-D-glucose | cytosol | 4.2.1.46 | OSC7112_RS06910 and OSC7112_RS17945 and OSC7112_RS21205 and OSC7112_RS09320 | -
dTDP-4-dehydro-6-deoxy-D-glucose 3,5-epimerase | dTDP-4-oxo-6-deoxy-D-glucose ⇌ dTDP-4-oxo-L-rhamnose | cytosol | 5.1.3.13 | OSC7112_RS00520 | -
dTDP-6-deoxy-L-mannose:NADP+ 4-oxidoreductase | NADP + dTDP-rhamnose ⇌ NADPH + H+ + dTDP-4-oxo-L-rhamnose | cytosol | 1.1.1.133 | OSC7112_RS00525 | -
ATP:D-glucose 6-phosphotransferase | ATP + D-Glucose ⇌ ADP + H+ + D-glucose-6-phosphate | cytosol | 2.7.1.1, 2.7.1.2 | OSC7112_RS05545 and OSC7112_RS04705 | -

Genes: OSC7112_RS00520, OSC7112_RS06910, OSC7112_RS17945, OSC7112_RS21205, OSC7112_RS09320, OSC7112_RS01185, OSC7112_RS05545, OSC7112_RS04705, OSC7112_RS00525

Subsystem: Streptomycin biosynthesis